3,4-dihydroxybenzoate biosynthesis in Aspergillus ellipticus CBS 707.79

Class: Aromatic compound metabolism. Proteins placed by automatic annotation (unreviewed entries).

Sub-pathway: 3,4-dihydroxybenzoate from 3-dehydroquinate
Step 1 of 2: 3-dehydroquinate dehydratase (EC 4.2.1.10). Genes: qutE (BO71DRAFT_376469, A0A319DF48)
  3-dehydroquinate = 3-dehydroshikimate + H2O [RHEA:21096]
